Organism: Sulfurihydrogenibium azorense Az-Fu1, genome GCF_000021545.1 (Aquificota); 2 of 3 orthologous groups of one pathway present.

- LipA, Lipoate synthase (COG0320; EC 2.8.1.8): SULAZ_RS07225 (WP_012675042.1, 280 aa)
- LipB, Lipoate-protein ligase B (COG0321; EC 2.3.1.181): SULAZ_RS06105 (WP_012674902.1, 193 aa)
Not found in this genome: LplA (COG0095)

Pathway or system: Lipoate biosynthesis.
